FAD biosynthesis in Salinispora tropica CNB-440

Class: Cofactor biosynthesis. Proteins placed by automatic annotation (unreviewed entries).

Sub-pathway: FAD from FMN
Step 1 of 1: FAD synthase (EC 2.7.7.2); riboflavin kinase (EC 2.7.1.26). Genes: Strop_1379 (A4X4P6)
  FMN + ATP + H(+) = FAD + diphosphate [RHEA:17237]
  riboflavin + ATP = FMN + ADP + H(+) [RHEA:14357]
